Organism: Tenuifilum thalassicum. Proteins placed by automatic annotation (unreviewed entries).

Member: lipid IVA 3-deoxy-D-manno-octulosonic acid transferase (EC 2.4.99.12). Genes: FHG85_02460 (A0A7D3XTV3)
  lipid IVA (E. coli) + CMP-3-deoxy-beta-D-manno-octulosonate = alpha-Kdo-(2->6)-lipid IVA (E. coli) + CMP + H(+) [RHEA:28066]

Pathway: LPS core biosynthesis (bacterial outer membrane biogenesis) in Tenuifilum thalassicum.
